Thymidylate biosynthesis in Methanomicrobium antiquum DSM 21220

Genome GCF_029633915.1 (Euryarchaeota); 4 of 7 orthologous groups present.

- NrdD, Anaerobic ribonucleoside-triphosphate reductase (COG1328; EC 1.1.98.6): L1994_RS06555 (WP_278098657.1, 733 aa), L1994_RS10265 (WP_278099346.1, 120 aa)
- Dcd, dCTP deaminase (COG0717; EC 3.5.4.13): L1994_RS06635 (WP_278098673.1, 188 aa), L1994_RS08180 (WP_278098957.1, 142 aa)
- ThyA, Thymidylate synthase (COG0207; EC 2.1.1.45): L1994_RS09010 (WP_278099113.1, 242 aa)
- Tmk, Thymidylate kinase (COG0125; EC 2.7.4.9): L1994_RS01835 (WP_278099998.1, 199 aa)
Not found in this genome: Dut (COG0756), Dut2 (COG4508), ThyX (COG1351)
